Phosphatidylethanolamine biosynthesis in Pseudomonas panipatensis

Class: Phospholipid metabolism. Proteins placed by automatic annotation (unreviewed entries).

Sub-pathway: phosphatidylethanolamine from CDP-diacylglycerol
Step 2 of 2: phosphatidylserine decarboxylase (EC 4.1.1.65). Genes: psd (SAMN05216272_10554, A0A1G8H736)
  a 1,2-diacyl-sn-glycero-3-phospho-L-serine + H(+) = a 1,2-diacyl-sn-glycero-3-phosphoethanolamine + CO2 [RHEA:20828]
